Thymidylate biosynthesis in Oryzomicrobium terrae TPP412

Genome GCF_008274805.1 (Betaproteobacteria); 4 of 7 orthologous groups present.

- Dcd, dCTP deaminase (COG0717; EC 3.5.4.13): OTERR_RS02780 (WP_054620042.1, 190 aa)
  dCTP + H2O + H(+) = dUTP + NH4(+)
- Dut, dUTP pyrophosphatase (dUTPase) (COG0756; EC 3.6.1.23): OTERR_RS03475 (WP_054621617.1, 149 aa)
  dUTP + H2O = dUMP + diphosphate + H(+)
- ThyA, Thymidylate synthase (COG0207; EC 2.1.1.45): OTERR_RS13790 (WP_149426125.1, 273 aa)
  dUMP + (6R)-5,10-methylene-5,6,7,8-tetrahydrofolate = 7,8-dihydrofolate + dTMP
- Tmk, Thymidylate kinase (COG0125; EC 2.7.4.9): OTERR_RS08165 (WP_149425422.1, 214 aa)
  dTMP + ATP = dTDP + ADP
Not found in this genome: NrdD (COG1328), Dut2 (COG4508), ThyX (COG1351)
